AMP biosynthesis via de novo pathway in Chitinophaga rupis

Class: Purine metabolism. Proteins placed by automatic annotation (unreviewed entries).

Sub-pathway: AMP from IMP
Step 1 of 2: adenylosuccinate synthase (EC 6.3.4.4). Genes: purA (SAMN04488505_10156, A0A1H7GKK1)
  IMP + L-aspartate + GTP = N(6)-(1,2-dicarboxyethyl)-AMP + GDP + phosphate + 2 H(+) [RHEA:15753]
Step 2 of 2: adenylosuccinate lyase (EC 4.3.2.2). Genes: SAMN04488505_102991 (A0A1H7SNT9)
  (2S)-2-[5-amino-1-(5-phospho-beta-D-ribosyl)imidazole-4-carboxamido]succinate = 5-amino-1-(5-phospho-beta-D-ribosyl)imidazole-4-carboxamide + fumarate [RHEA:23920]
  N(6)-(1,2-dicarboxyethyl)-AMP = fumarate + AMP [RHEA:16853]
